A KEGG organism pathway
Organism: Cellulomonas flavigena (Prokaryotes > Bacteria > Actinomycetota > Cellulomonas)
Genes are placed on KEGG's reference pathway by orthology. The organism may not use every step.

## Genes
* Cfla_2325: preprotein translocase, SecA subunit [K03070; EC 7.4.2.8]
* Cfla_1798: preprotein translocase subunit SecD [K03072]
* Cfla_2678: preprotein translocase subunit SecE [K03073]
* Cfla_1799: preprotein translocase subunit SecF [K03074]
* Cfla_1940: preprotein translocase subunit SecG [K03075]
* Cfla_2633: preprotein translocase subunit SecY [K03076]
* Cfla_1468: signal recognition particle protein [K03106; EC 3.6.5.4]
* Cfla_1464: fused signal recognition particle receptor [K03110]
* Cfla_1869: sec-independent protein translocase protein TatA [K03116]
* Cfla_1009: sec-independent protein translocase protein TatB [K03117]
* Cfla_1870: sec-independent protein translocase protein TatC [K03118]
* Cfla_1797: preprotein translocase subunit YajC [K03210]
* Cfla_3727: YidC/Oxa1 family membrane protein insertase [K03217]

Name of this pathway: Bacterial secretion system - Cellulomonas flavigena
KEGG pathway cfl03070
Class: Environmental Information Processing > Membrane transport

Gram-negative bacteria secrete a wide range of proteins whose functions include biogenesis of organelles, such as pilli and flagella, nutrient acquisition, virulence, and efflux of drugs and other toxins. Six distinct secretion systems have been shown to mediate protein export through the inner and outer membranes of Gram-negative bacteria. These pathways are highly conserved throughout the Gram-negative bacterial species. In Gram-positive bacteria, secreted proteins are commonly translocated across the single membrane by the Sec pathway or the two-arginine (Tat) pathway.
